Nitrate reduction in Gossypium raimondii

Organism: Gossypium raimondii. PlantSEED functional roles with their genes and reactions; genes were assigned by protein similarity to curated Arabidopsis enzymes.

Nitrate reductase [NADH] (EC 1.7.1.1)
  genes: Gorai.005G091600.1, Gorai.004G064800.1, Gorai.002G220700.1
  NADH + 2 H+ + Nitrate => H2O + NAD + Nitrite
Ferredoxin--nitrite reductase (EC 1.7.7.1)
  genes: Gorai.013G044200.1
  2 H2O + NH3 + 6 Oxidized-ferredoxins <=> 7 H+ + Nitrite + 6 Reduced-ferredoxins

Class: Other

MetaCyc pathways covered: nitrate reduction II (assimilatory)